DTTP biosynthesis in Pauljensenia hongkongensis

Class: Pyrimidine metabolism. Proteins placed by automatic annotation (unreviewed entries).

Member: thymidylate synthase (EC 2.1.1.45). Genes: thyA (BH719_02380, A0A1D8B4B5)
  dUMP + (6R)-5,10-methylene-5,6,7,8-tetrahydrofolate = 7,8-dihydrofolate + dTMP [RHEA:12104]
